DUMP biosynthesis in Mesorhizobium sanjuanii

Class: Pyrimidine metabolism. Proteins placed by automatic annotation (unreviewed entries).

Sub-pathway: dUMP from dCTP (dUTP route)
Step 2 of 2: dUTP diphosphatase (EC 3.6.1.23). Genes: dut (CN311_22910, A0A2A6FAT8)
  dUTP + H2O = dUMP + diphosphate + H(+) [RHEA:10248]
